AGORA2 Clostridium cocleatum ATCC 29902: Arginine and proline metabolism
Organism: Clostridium cocleatum ATCC 29902
13 reactions and 14 genes.

1. 5-deoxyadenosine nuclosidase (5DOAN)
   5-Deoxyadenosine + H2O => 5-deoxyribose + Adenine  (cytosol)

2. acetylornithine transaminase (ACOTA), EC 2.6.1.11
   N(2)-acetyl-L-ornithine + 2-Oxoglutarate <=> 2-acetamido-5-oxopentanoate + L-glutamate  (cytosol)
   Genes: BMW96_RS04130

3. glutamate 5-kinase (GLU5K), EC 2.7.2.11
   ATP + L-glutamate => ADP + L-Glutamate 5-phosphate  (cytosol)
   Genes: proB

4. Glutamate-5-semialdehyde dehydrogenase, reversible (G5SDr), EC 1.2.1.41
   L-Glutamate 5-phosphate + H+ + NADPH <=> L-Glutamate 5-semialdehyde + NADP+ + phosphate  (cytosol)
   Genes: BMW96_RS06395

5. ornithine transacetylase (ORNTAC), EC 2.3.1.35
   N(2)-acetyl-L-ornithine + L-glutamate <=> N-acetyl-L-glutamate(2-) + Ornithine  (cytosol)
   Genes: argJ

6. acetylglutamate kinase (ACGK), EC 2.7.2.8
   N-acetyl-L-glutamate(2-) + ATP => N-acetyl-L-gamma-glutamyl phosphate(3-) + ADP  (cytosol)
   Genes: argB

7. Adenosylmethionine Decarboxylase (ADMDC), EC 4.1.1.50
   S-Adenosyl-L-methionine + H+ => S-Adenosylmethioninamine + CO2  (cytosol)
   Genes: speD

8. arginine decarboxylase (ARGDC), EC 4.1.1.19
   L-arginine + H+ => agmatinium(2+) + CO2  (cytosol)
   Genes: BMW96_RS07470

9. agmatinase (AGMT), EC 3.5.3.11
   agmatinium(2+) + H2O => Putrescine + Urea  (cytosol)
   Genes: speB

10. L-Erythro-4-Hydroxyglutamate:2-Oxoglutarate Aminotransferase (EHGLAT), EC 2.6.1.1
   2-Oxoglutarate + erythro-4-hydroxy-L-glutamate(1-) => 4-hydroxy-2-oxoglutarate(2-) + L-glutamate  (cytosol)
   Genes: BMW96_RS11390 or BMW96_RS06470 or BMW96_RS10960 or BMW96_RS01340

11. methylthioadenosine nucleosidase (MTAN), EC 3.2.2.16
   5-Methylthioadenosine + H2O => 5-Methylthio-D-ribose + Adenine  (cytosol)
   Genes: BMW96_RS00180 and BMW96_RS00180

12. L-ProlineNADP+ 5-oxidoreductase (P5CRyr), EC 1.5.1.2
   NADP+ + L-proline <=> 1-Pyrroline-5-carboxylate + 2 H+ + NADPH  (cytosol)
   Genes: proC

13. L-ProlineNAD+ 5-Oxidoreductase (PRO1x), EC 1.5.1.2, 1.5.99.8
   NAD+ + L-proline => 1-Pyrroline-5-carboxylate + 2 H+ + NADH  (cytosol)
   Genes: proC

Genes: argB, BMW96_RS04130, speD, speB, BMW96_RS07470, BMW96_RS11390, BMW96_RS06470, BMW96_RS10960, BMW96_RS01340, BMW96_RS06395, proB, BMW96_RS00180, argJ, proC